Amino sugar and nucleotide sugar metabolism - Marinomonas arctica
KEGG pathway mard00520
Organism: Marinomonas arctica (Prokaryotes > Bacteria > other Gammaproteobacteria > Marinomonas)
The steps and any description are KEGG's general ones. This genome's genes are matched to them by orthology.
Class: Metabolism > Glycan biosynthesis and metabolism

UDP-MurNAc biosynthesis, Fru-6P => UDP-MurNAc (module M00995, complete in this genome):
1) D-Fructose 6-phosphate => D-Glucosamine 6-phosphate. L-Glutamine + D-Fructose 6-phosphate <=> L-Glutamate + D-Glucosamine 6-phosphate (R00768, EC 2.6.1.16). Catalysed by glutamine---fructose-6-phosphate transaminase (isomerizing): glmS (IBG28_03255).
2) D-Glucosamine 6-phosphate <=> alpha-D-Glucosamine 1-phosphate. alpha-D-Glucosamine 1-phosphate <=> D-Glucosamine 6-phosphate (R02060, EC 5.4.2.10). Catalysed by phosphoglucosamine mutase: glmM (IBG28_15975).
3) alpha-D-Glucosamine 1-phosphate => N-Acetyl-alpha-D-glucosamine 1-phosphate. Acetyl-CoA + alpha-D-Glucosamine 1-phosphate <=> CoA + N-Acetyl-alpha-D-glucosamine 1-phosphate (R05332, EC 2.3.1.157). Catalysed by bifunctional UDP-N-acetylglucosamine pyrophosphorylase / glucosamine-1-phosphate N-acetyltransferase: glmU (IBG28_03250).
4) N-Acetyl-alpha-D-glucosamine 1-phosphate => UDP-N-acetyl-alpha-D-glucosamine. UTP + N-Acetyl-alpha-D-glucosamine 1-phosphate <=> Diphosphate + UDP-N-acetyl-alpha-D-glucosamine (R00416, EC 2.7.7.23). Catalysed by bifunctional UDP-N-acetylglucosamine pyrophosphorylase / glucosamine-1-phosphate N-acetyltransferase: glmU.
5) UDP-N-acetyl-alpha-D-glucosamine => UDP-N-acetyl-3-(1-carboxyvinyl)-D-glucosamine. Phosphoenolpyruvate + UDP-N-acetyl-alpha-D-glucosamine <=> UDP-N-acetyl-3-(1-carboxyvinyl)-D-glucosamine + Orthophosphate (R00660, EC 2.5.1.7). Catalysed by UDP-N-acetylglucosamine 1-carboxyvinyltransferase: murA (IBG28_08735).
6) UDP-N-acetyl-3-(1-carboxyvinyl)-D-glucosamine => UDP-N-acetylmuramate. UDP-N-acetylmuramate + NAD+ <=> UDP-N-acetyl-3-(1-carboxyvinyl)-D-glucosamine + NADH + H+ (R03191, EC 1.3.1.98). Catalysed by UDP-N-acetylmuramate dehydrogenase: murB (IBG28_10455). Alternatively: UDP-N-acetylmuramate + NADP+ <=> UDP-N-acetyl-3-(1-carboxyvinyl)-D-glucosamine + NADPH + H+ (R03192, EC 1.3.1.98). Catalysed by UDP-N-acetylmuramate dehydrogenase: murB.

UDP-Glc biosynthesis, Glc => UDP-Glc (module M00549, complete in this genome):
1) alpha-D-Glucose => alpha-D-Glucose 6-phosphate. ATP + alpha-D-Glucose <=> ADP + alpha-D-Glucose 6-phosphate (R01786, EC 2.7.1.2). Catalysed by glucokinase: glk (IBG28_15895).
2) alpha-D-Glucose 6-phosphate <=> D-Glucose 1-phosphate. D-Glucose 1-phosphate <=> alpha-D-Glucose 6-phosphate (R00959, EC 5.4.2.2). Catalysed by phosphoglucomutase: IBG28_10435.
3) D-Glucose 1-phosphate <=> UDP-glucose. UTP + D-Glucose 1-phosphate <=> Diphosphate + UDP-glucose (R00289, EC 2.7.7.9). Catalysed by UTP--glucose-1-phosphate uridylyltransferase: galU (IBG28_15435).

UDP-GlcA/GalA biosynthesis, UDP-Glc => UDP-GlcA => UDP-GalA (module M00999, complete in this genome):
1) UDP-glucose => UDP-glucuronate. UDP-glucose + H2O + 2 NAD+ <=> UDP-glucuronate + 2 NADH + 2 H+ (R00286, EC 1.1.1.22). Catalysed by UDPglucose 6-dehydrogenase: IBG28_16435, IBG28_16590.
2) UDP-glucuronate <=> UDP-D-galacturonate (R01385, EC 5.1.3.6). Catalysed by UDP-glucuronate 4-epimerase: IBG28_16595.

GDP-Man biosynthesis, Man => GDP-Man (module M01015, partly present):
1) D-Mannose => D-Mannose 6-phosphate. Reaction R01326. No gene is listed for this step.
2) D-Mannose 6-phosphate <=> D-Mannose 1-phosphate (R01818, EC 5.4.2.8). Catalysed by phosphomannomutase: IBG28_16490.
3) D-Mannose 1-phosphate <=> GDP-mannose. GTP + D-Mannose 1-phosphate <=> Diphosphate + GDP-mannose (R00885, EC 2.7.7.13). Catalysed by mannose-1-phosphate guanylyltransferase: IBG28_16495.

Further reactions:
* UDP-glucose <=> UDP-alpha-D-galactose (R00291, EC 5.1.3.2). Catalysed by UDP-glucose 4-epimerase: IBG28_16430.
* D-Glucosamine 6-phosphate => D-Fructose 6-phosphate. D-Glucosamine 6-phosphate + H2O <=> D-Fructose 6-phosphate + Ammonia (R00765, EC 3.5.99.6). Catalysed by glucosamine-6-phosphate deaminase: nagB (IBG28_13400).
* N-Acetyl-D-glucosamine 6-phosphate => D-Glucosamine 6-phosphate. N-Acetyl-D-glucosamine 6-phosphate + H2O <=> D-Glucosamine 6-phosphate + Acetate (R02059, EC 3.5.1.25). Catalysed by N-acetylglucosamine-6-phosphate deacetylase: nagA (IBG28_13390).
* D-Glucosamine => D-Glucosamine 6-phosphate. ATP + D-Glucosamine <=> ADP + D-Glucosamine 6-phosphate (R01961, EC 2.7.1.8). Catalysed by glucosamine kinase: IBG28_13395.
* Chitobiose => N-Acetyl-D-glucosamine. Chitobiose + H2O <=> 2 N-Acetyl-D-glucosamine (R00022, EC 3.2.1.52). Catalysed by beta-N-acetylhexosaminidase: IBG28_13505.
* alpha-D-Glucose 6-phosphate <=> beta-D-Fructose 6-phosphate (R02740, EC 5.3.1.9). Catalysed by glucose-6-phosphate isomerase: pgi (IBG28_18135).
* alpha-D-Glucose 6-phosphate <=> D-Fructose 6-phosphate (R13199, EC 5.3.1.9). Catalysed by glucose-6-phosphate isomerase: pgi.
* D-Glucose 1-phosphate <=> ADP-glucose. ATP + D-Glucose 1-phosphate <=> Diphosphate + ADP-glucose (R00948, EC 2.7.7.27). Catalysed by glucose-1-phosphate adenylyltransferase: glgC (IBG28_05005).
* D-Glucose 1-phosphate <=> CDP-glucose. CTP + D-Glucose 1-phosphate <=> Diphosphate + CDP-glucose (R00956, EC 2.7.7.33). Catalysed by glucose-1-phosphate cytidylyltransferase: rfbF (IBG28_16555).
* D-Glucose 1-phosphate => dTDP-glucose. dTTP + D-Glucose 1-phosphate <=> Diphosphate + dTDP-glucose (R02328, EC 2.7.7.24). Catalysed by glucose-1-phosphate thymidylyltransferase: rfbA (IBG28_16400).
* Arabinan => L-Arabinose. Arabinan + H2O <=> Arabinan + L-Arabinose (R01762, EC 3.2.1.55). Catalysed by alpha-L-arabinofuranosidase: IBG28_12490.
* D-Fructose => D-Fructose 6-phosphate. ATP + D-Fructose <=> ADP + D-Fructose 6-phosphate (R00760, EC 2.7.1.4). Catalysed by fructokinase: IBG28_20380.

Modules complete in this genome:
* UDP-Glc biosynthesis, Glc => UDP-Glc (M00549)
* UDP-GlcNAc biosynthesis, prokaryotes, Fru-6P => UDP-GlcNAc (M00909)
* UDP-MurNAc biosynthesis, Fru-6P => UDP-MurNAc (M00995)
* UDP-GlcA/GalA biosynthesis, UDP-Glc => UDP-GlcA => UDP-GalA (M00999)
